Organism: Terribacillus aidingensis. Proteins placed by automatic annotation (unreviewed entries).

Member. Genes: SAMN05421503_3419 (A0A285P9T6)
  D-allulose 6-phosphate = keto-D-fructose 6-phosphate [RHEA:28426]

Pathway: D-allose degradation (carbohydrate degradation) in Terribacillus aidingensis.
